MapMan bin: RNA biosynthesis > RNA polymerase II-dependent transcription > transcription initiation > TFIIa basal transcription factor heterodimer
Species: Glycine max
Database: MapMan bin assignment (MapMan store resource 533)
Identifier: 15.3.3.1
Parent bin: RNA biosynthesis > RNA polymerase II-dependent transcription > transcription initiation
Child terms with annotated genes: RNA biosynthesis > RNA polymerase II-dependent transcription > transcription initiation > TFIIa basal transcription factor heterodimer > large subunit (5); RNA biosynthesis > RNA polymerase II-dependent transcription > transcription initiation > TFIIa basal transcription factor heterodimer > small subunit (2)

RNA biosynthesis > RNA polymerase II-dependent transcription > transcription initiation > TFIIa basal transcription factor heterodimer > large subunit (5):
glyma.07g120200 LOC100795010 LOC100800601 LOC100812540 LOC100820439

RNA biosynthesis > RNA polymerase II-dependent transcription > transcription initiation > TFIIa basal transcription factor heterodimer > small subunit (2):
LOC100810792, LOC100814623
